Fatty acid metabolism in Papio anubis

Class: Lipid metabolism. Proteins placed by automatic annotation (unreviewed entries).

Member: palmitoyl-CoA hydrolase (EC 3.1.2.2). Genes: ENSPANG00000029768.2 (A0A096MUT2)
  hexadecanoyl-CoA + H2O = hexadecanoate + CoA + H(+) [RHEA:16645]
  tetradecanoyl-CoA + H2O = tetradecanoate + CoA + H(+) [RHEA:40119]
  dodecanoyl-CoA + H2O = dodecanoate + CoA + H(+) [RHEA:30135]
  butanoyl-CoA + H2O = butanoate + CoA + H(+) [RHEA:40111]
Member: acetyl-CoA hydrolase (EC 3.1.2.1). Genes: ENSPANG00000025089.3 (A0A096MMV2)
  butanoyl-CoA + H2O = butanoate + CoA + H(+) [RHEA:40111]
  hexanoyl-CoA + H2O = hexanoate + CoA + H(+) [RHEA:40115]
  acetyl-CoA + H2O = acetate + CoA + H(+) [RHEA:20289]
Other members. Genes: ENSPANG00000011164.3 (A0A096NNQ3)
